Histidine metabolism - Arcobacter cloacae
KEGG pathway aclo00340
Organism: Arcobacter cloacae (Prokaryotes > Bacteria > Campylobacterota > Arcobacter)
Derived from the reference map by orthology, which does not show that the pathway is active here.
Class: Metabolism > Amino acid metabolism

Histidine biosynthesis, PRPP => histidine (module M00026, complete in this genome)
Step 1: 5-Phospho-alpha-D-ribose 1-diphosphate <=> 1-(5-Phospho-D-ribosyl)-ATP. 1-(5-Phospho-D-ribosyl)-ATP + Diphosphate <=> ATP + 5-Phospho-alpha-D-ribose 1-diphosphate (R01071, EC 2.4.2.17). Catalysed by ATP phosphoribosyltransferase: hisG(S) (ACLO_0449).
Step 2: 1-(5-Phospho-D-ribosyl)-ATP => Phosphoribosyl-AMP. 1-(5-Phospho-D-ribosyl)-ATP + H2O <=> Phosphoribosyl-AMP + Diphosphate (R04035, EC 3.6.1.31). Catalysed by phosphoribosyl-AMP cyclohydrolase / phosphoribosyl-ATP pyrophosphohydrolase: hisIE (ACLO_0127).
Step 3: Phosphoribosyl-AMP => 5-(5-Phospho-D-ribosylaminoformimino)-1-(5-phosphoribosyl)-imidazole-4-carboxamide. Phosphoribosyl-AMP + H2O <=> 5-(5-Phospho-D-ribosylaminoformimino)-1-(5-phosphoribosyl)-imidazole-4-carboxamide (R04037, EC 3.5.4.19). Catalysed by phosphoribosyl-AMP cyclohydrolase: ACLO_1748; phosphoribosyl-AMP cyclohydrolase / phosphoribosyl-ATP pyrophosphohydrolase: hisIE.
Step 4: 5-(5-Phospho-D-ribosylaminoformimino)-1-(5-phosphoribosyl)-imidazole-4-carboxamide <=> N-(5'-Phospho-D-1'-ribulosylformimino)-5-amino-1-(5''-phospho-D-ribosyl)-4-imidazolecarboxamide (R04640, EC 5.3.1.16). Catalysed by phosphoribosylformimino-5-aminoimidazole carboxamide ribotide isomerase: hisA (ACLO_0584).
Step 5: N-(5'-Phospho-D-1'-ribulosylformimino)-5-amino-1-(5''-phospho-D-ribosyl)-4-imidazolecarboxamide => D-erythro-1-(Imidazol-4-yl)glycerol 3-phosphate. N-(5'-Phospho-D-1'-ribulosylformimino)-5-amino-1-(5''-phospho-D-ribosyl)-4-imidazolecarboxamide + L-Glutamine <=> D-erythro-1-(Imidazol-4-yl)glycerol 3-phosphate + 1-(5'-Phosphoribosyl)-5-amino-4-imidazolecarboxamide + L-Glutamate (R04558, EC 4.3.2.10). Catalysed by imidazole glycerol-phosphate synthase subunit HisF: hisF (ACLO_0055); imidazole glycerol-phosphate synthase subunit HisH: hisH (ACLO_0586).
Step 6: D-erythro-1-(Imidazol-4-yl)glycerol 3-phosphate => 3-(Imidazol-4-yl)-2-oxopropyl phosphate. D-erythro-1-(Imidazol-4-yl)glycerol 3-phosphate <=> 3-(Imidazol-4-yl)-2-oxopropyl phosphate + H2O (R03457, EC 4.2.1.19). Catalysed by imidazoleglycerol-phosphate dehydratase: hisB (ACLO_1082).
Step 7: 3-(Imidazol-4-yl)-2-oxopropyl phosphate <=> L-Histidinol phosphate. L-Histidinol phosphate + 2-Oxoglutarate <=> 3-(Imidazol-4-yl)-2-oxopropyl phosphate + L-Glutamate (R03243, EC 2.6.1.9). Catalysed by histidinol-phosphate aminotransferase: hisC (ACLO_2418).
Step 8: L-Histidinol phosphate => L-Histidinol. L-Histidinol phosphate + H2O <=> L-Histidinol + Orthophosphate (R03013, EC 3.1.3.15). Catalysed by histidinol-phosphatase (PHP family): hisJ (ACLO_2300).
Step 9: L-Histidinol => L-Histidinal. L-Histidinol + NAD+ <=> L-Histidinal + NADH + H+ (R03012, EC 1.1.1.23). Catalysed by histidinol dehydrogenase: hisD (ACLO_0501).
Step 10: L-Histidinal => L-Histidine. L-Histidinal + H2O + NAD+ <=> L-Histidine + NADH + H+ (R01163, EC 1.1.1.23). Catalysed by histidinol dehydrogenase: hisD.

Modules complete in this genome
Histidine biosynthesis, PRPP => histidine (M00026)
